Organism: Brassica rapa
Source: MapMan bin assignment (PLAZA 5.0)

Genes assigned to this bin (3):
- BraA03t11494Z
- BraA05t19579Z
- BraA04t18519Z

MapMan bin: Protein biosynthesis > translation initiation > Pre-Initiation Complex (PIC) module > eIF2 Met-tRNA binding factor activity > eIF2 Met-tRNA binding factor complex > component eIF2-alpha
Identifier: 17.4.1.2.1.1
Parent bin: Protein biosynthesis > translation initiation > Pre-Initiation Complex (PIC) module > eIF2 Met-tRNA binding factor activity > eIF2 Met-tRNA binding factor complex
